Fatty acid synthesis in Bacillus smithii 7 3 47FAA
Subsystem of AGORA2 Bacillus smithii 7 3 47FAA, a genome-scale metabolic model of Bacillus smithii 7 3 47FAA, version 2.01. It holds 144 reactions and 18 genes.

- 2-methylpropionyl-ACP,isobutyryl-ACP + H+ + Malonyl-[acyl-carrier protein] → 4-methyl-3-oxo-pentanoyl-ACP + acyl carrier protein + CO2 in the cytosol. 2-methylpropionyl-ACPmalonyl-[acyl-carrier-protein] C-acyltransferase (decarboxylating) (EC 2.3.1.41), encoded by HMPREF1015_RS06285 and HMPREF1015_RS06290.
- 4-methyl-3-oxo-pentanoyl-ACP + H+ + NADPH ⇌ 4-methyl-3-hydroxy-pentanoyl-ACP + NADP+ in the cytosol. 4-methyl-3-oxo-pentanoyl-ACPNADP+ oxidoreductase (EC 1.1.1.100), encoded by HMPREF1015_RS02605 or HMPREF1015_RS01645 or HMPREF1015_RS12425 or HMPREF1015_RS06975 or HMPREF1015_RS10560 or HMPREF1015_RS09795.
- 3-methylbutanoyl-ACP,isovaleryl-ACP + H+ + Malonyl-[acyl-carrier protein] → 5-methyl-3-oxo-hexanoyl-ACP + acyl carrier protein + CO2 in the cytosol. 3-methylbutanoyl-ACPmalonyl-[acyl-carrier-protein] C-acyltransferase (decarboxylating) (EC 2.3.1.41), encoded by HMPREF1015_RS06285 and HMPREF1015_RS06290.
- 5-methyl-3-oxo-hexanoyl-ACP + H+ + NADPH ⇌ 5-methyl-3-hydroxy-hexanoyl-ACP + NADP+ in the cytosol. 5-methyl-3-oxo-hexanoyl-ACPNADP+ oxidoreductase (EC 1.1.1.100), encoded by HMPREF1015_RS09795 or HMPREF1015_RS10560 or HMPREF1015_RS06975 or HMPREF1015_RS01645 or HMPREF1015_RS12425 or HMPREF1015_RS02605.
- 5-methyl-3-hydroxy-hexanoyl-ACP → 5-methyl-trans-hex-2-enoyl-ACP + H2O in the cytosol. 5-methyl-3-hydroxy-hexanoyl-ACP hydro-lyase (EC 4.2.1.59), no gene assigned.
- 5-methyl-trans-hex-2-enoyl-ACP + H+ + NADPH → 5-methyl-hexanoyl-ACP + NADP+ in the cytosol. 5mthex2eACP[c][e]:nad[c]P+ oxidoreductase (A-specific) (EC 1.3.1.10), encoded by HMPREF1015_RS06770.
- 5-methyl-hexanoyl-ACP + H+ + Malonyl-[acyl-carrier protein] → 7-methyl-3-oxo-octanoyl-ACP + acyl carrier protein + CO2 in the cytosol. 5-methyl-hexanoyl-ACPmalonyl-[acyl-carrier-protein] C-acyltransferase (decarboxylating) (EC 2.3.1.41), encoded by HMPREF1015_RS06290 and HMPREF1015_RS06285.
- 7-methyl-3-oxo-octanoyl-ACP + H+ + NADPH ⇌ 7-methyl-3-hydroxy-octanoyl-ACP + NADP+ in the cytosol. 7-methyl-3-oxo-octanoyl-ACPNADP+ oxidoreductase (EC 1.1.1.100), encoded by HMPREF1015_RS02605 or HMPREF1015_RS01645 or HMPREF1015_RS12425 or HMPREF1015_RS10560 or HMPREF1015_RS06975 or HMPREF1015_RS09795.
- 7-methyl-3-hydroxy-octanoyl-ACP → 7-methyl-trans-oct-2-enoyl-ACP + H2O in the cytosol. 7-methyl-3-hydroxy-octanoyl-ACP hydro-lyase (EC 4.2.1.59), no gene assigned.
- 7-methyl-trans-oct-2-enoyl-ACP + H+ + NADPH → 7-methyl-octanoyl-ACP + NADP+ in the cytosol. 7mtoct2eACP[c][e]:nad[c]P+ oxidoreductase (A-specific) (EC 1.3.1.10), encoded by HMPREF1015_RS06770.
- 7-methyl-octanoyl-ACP + H+ + Malonyl-[acyl-carrier protein] → 9-methyl-3-oxo-decanoyl-ACP + acyl carrier protein + CO2 in the cytosol. 7-methyl-octanoyl-ACPmalonyl-[acyl-carrier-protein] C-acyltransferase (decarboxylating) (EC 2.3.1.41), encoded by HMPREF1015_RS06290 and HMPREF1015_RS06285.
- 9-methyl-3-oxo-decanoyl-ACP + H+ + NADPH ⇌ 9-methyl-3-hydroxy-decanoyl-ACP + NADP+ in the cytosol. 9-methyl-3-oxo-decanoyl-ACPNADP+ oxidoreductase (EC 1.1.1.100), encoded by HMPREF1015_RS12425 or HMPREF1015_RS01645 or HMPREF1015_RS02605 or HMPREF1015_RS09795 or HMPREF1015_RS10560 or HMPREF1015_RS06975.
- 9-methyl-3-hydroxy-decanoyl-ACP → 9-methyl-trans-dec-2-enoyl-ACP + H2O in the cytosol. 9-methyl-3-hydroxy-decanoyl-ACP hydro-lyase (EC 4.2.1.59), no gene assigned.
- 9-methyl-trans-dec-2-enoyl-ACP + H+ + NADPH → 9-methyl-decanoyl-ACP + NADP+ in the cytosol. 9mtdec2eACP[c][e]:nad[c]P+ oxidoreductase (A-specific (EC 1.3.1.10), encoded by HMPREF1015_RS06770.
- 9-methyl-decanoyl-ACP + H+ + Malonyl-[acyl-carrier protein] → 11-methyl-3-oxo-dodecanoyl-ACP + acyl carrier protein + CO2 in the cytosol. 9-methyl-decanoyl-ACPmalonyl-[acyl-carrier-protein] C-acyltransferase (decarboxylating) (EC 2.3.1.41), encoded by HMPREF1015_RS06285 and HMPREF1015_RS06290.
- 11-methyl-3-oxo-dodecanoyl-ACP + H+ + NADPH ⇌ 11-methyl-3-hydroxy-dodecanoyl-ACP + NADP+ in the cytosol. 11-methyl-3-oxo-dodecanoyl-ACPNADP+ oxidoreductase (EC 1.1.1.100), encoded by HMPREF1015_RS02605 or HMPREF1015_RS12425 or HMPREF1015_RS01645 or HMPREF1015_RS06975 or HMPREF1015_RS10560 or HMPREF1015_RS09795.
- 11-methyl-3-hydroxy-dodecanoyl-ACP → 11-methyl-trans-dodec-2-enoyl-ACP + H2O in the cytosol. 11-methyl-3-hydroxy-dodecanoyl-ACP hydro-lyase (EC 4.2.1.59), no gene assigned.
- 11-methyl-trans-dodec-2-enoyl-ACP + H+ + NADPH → 11-methyl-dodecanoyl-ACP + NADP+ in the cytosol. 11mtddec2eACP[c][e]:nad[c]P+ oxidoreductase (A-specific) (EC 1.3.1.10), encoded by HMPREF1015_RS06770.
- 11-methyl-dodecanoyl-ACP + H+ + Malonyl-[acyl-carrier protein] → 13-methyl-3-oxo-tetra-decanoyl-ACP + acyl carrier protein + CO2 in the cytosol. 11-methyl-dodecanoyl-ACPmalonyl-[acyl-carrier-protein] C-acyltransferase (decarboxylating) (EC 2.3.1.41), encoded by HMPREF1015_RS06285 and HMPREF1015_RS06290.
- 13-methyl-3-oxo-tetra-decanoyl-ACP + H+ + NADPH ⇌ 13-methyl-3-hydroxy-tetra-decanoyl-ACP + NADP+ in the cytosol. 13-methyl-3-oxo-tetra-decanoyl-ACPNADP+ oxidoreductase (EC 1.1.1.100), encoded by HMPREF1015_RS09795 or HMPREF1015_RS10560 or HMPREF1015_RS06975 or HMPREF1015_RS12425 or HMPREF1015_RS01645 or HMPREF1015_RS02605.
- 13-methyl-3-hydroxy-tetra-decanoyl-ACP → 13-methyl-trans-tetra-dec-2-enoyl-ACP + H2O in the cytosol. 13-methyl-3-hydroxy-tetra-decanoyl-ACP hydro-lyase (EC 4.2.1.59), no gene assigned.
- 13-methyl-trans-tetra-dec-2-enoyl-ACP + H+ + NADPH → 13-methyl-tetra-decanoyl-ACP + NADP+ in the cytosol. 13mtmrs2eACP[c][e]:nad[c]P+ oxidoreductase (A-specific) (EC 1.3.1.10), encoded by HMPREF1015_RS06770.
- 13-methyl-tetra-decanoyl-ACP + H+ + Malonyl-[acyl-carrier protein] → 15-methyl-3-oxo-hexa-decanoyl-ACP + acyl carrier protein + CO2 in the cytosol. 13-methyl-tetra-decanoyl-ACPmalonyl-[acyl-carrier-protein] C-acyltransferase (decarboxylating) (EC 2.3.1.41), encoded by HMPREF1015_RS06290 and HMPREF1015_RS06285.
- 15-methyl-3-oxo-hexa-decanoyl-ACP + H+ + NADPH ⇌ 15-methyl-3-hydroxy-hexa-decanoyl-ACP + NADP+ in the cytosol. 15-methyl-3-oxo-hexa-decanoyl-ACPNADP+ oxidoreductase (EC 1.1.1.100), encoded by HMPREF1015_RS10560 or HMPREF1015_RS06975 or HMPREF1015_RS09795 or HMPREF1015_RS02605 or HMPREF1015_RS01645 or HMPREF1015_RS12425.
- 15-methyl-3-hydroxy-hexa-decanoyl-ACP → 15-methyl-trans-hexa-dec-2-enoyl-ACP + H2O in the cytosol. 15-methyl-3-hydroxy-hexa-decanoyl-ACP hydro-lyase (EC 4.2.1.59), no gene assigned.
- 15-methyl-trans-hexa-dec-2-enoyl-ACP + H+ + NADPH → 15-methyl-hexa-decanoyl-ACP + NADP+ in the cytosol. 15mtpalm2eACP[c][e]:nad[c]P+ oxidoreductase (A-specific) (EC 1.3.1.10), encoded by HMPREF1015_RS06770.
- 15-methyl-trans-hexa-dec-2-enoyl-ACP + H+ + NADH → 15-methyl-hexa-decanoyl-ACP + NAD+ in the cytosol. 15-methyl-trans-hexa-dec-2-enoyl-ACPNAD+ oxidoreductase (A-specific) (EC 1.3.1.9), encoded by HMPREF1015_RS06065.
- 13-methyl-trans-tetra-dec-2-enoyl-ACP + H+ + NADH → 13-methyl-tetra-decanoyl-ACP + NAD+ in the cytosol. 13-methyl-trans-tetra-dec-2-enoyl-ACPNAD+ oxidoreductase (A-specific) (EC 1.3.1.9), encoded by HMPREF1015_RS06065.
- 11-methyl-trans-dodec-2-enoyl-ACP + H+ + NADH → 11-methyl-dodecanoyl-ACP + NAD+ in the cytosol. 11-methyl-trans-dodec-2-enoyl-ACPNAD+ oxidoreductase (A-specific) (EC 1.3.1.9), encoded by HMPREF1015_RS06065.
- 9-methyl-trans-dec-2-enoyl-ACP + H+ + NADH → 9-methyl-decanoyl-ACP + NAD+ in the cytosol. 9-methyl-trans-dec-2-enoyl-ACPNAD+ oxidoreductase (A-specific) (EC 1.3.1.9), encoded by HMPREF1015_RS06065.
- 7-methyl-trans-oct-2-enoyl-ACP + H+ + NADH → 7-methyl-octanoyl-ACP + NAD+ in the cytosol. 7-methyl-trans-oct-2-enoyl-ACPNAD+ oxidoreductase (A-specific) (EC 1.3.1.9), encoded by HMPREF1015_RS06065.
- 5-methyl-trans-hex-2-enoyl-ACP + H+ + NADH → 5-methyl-hexanoyl-ACP + NAD+ in the cytosol. 5-methyl-trans-hex-2-enoyl-ACPNAD+ oxidoreductase (A-specific) (EC 1.3.1.9), encoded by HMPREF1015_RS06065.
- 2-methylbutanoyl-ACP,2-methylbutyryl-ACP + H+ + Malonyl-[acyl-carrier protein] → 4-methyl-3-oxo-hexanoyl-ACP + acyl carrier protein + CO2 in the cytosol. 4-methyl-3-oxo-hexanoyl-ACPmalonyl-[acyl-carrier-protein] C-acyltransferase (decarboxylating) (EC 2.3.1.41), encoded by HMPREF1015_RS06290 and HMPREF1015_RS06285.
- 4-methyl-3-oxo-hexanoyl-ACP + H+ + NADPH ⇌ 4-methyl-3-hydroxy-hexanoyl-ACP + NADP+ in the cytosol. 4-methyl-3-oxo-hexanoyl-ACPNADP+ oxidoreductase (EC 1.1.1.100), encoded by HMPREF1015_RS02605 or HMPREF1015_RS01645 or HMPREF1015_RS12425 or HMPREF1015_RS06975 or HMPREF1015_RS10560 or HMPREF1015_RS09795.
- 4-methyl-3-hydroxy-hexanoyl-ACP → 4-methyl-trans-hex-2-enoyl-ACP + H2O in the cytosol. 4-methyl-3-hydroxy-hexanoyl-ACP hydro-lyase (EC 4.2.1.59), no gene assigned.
- 4-methyl-trans-hex-2-enoyl-ACP + H+ + NADPH → 4-methyl-hexanoyl-ACP + NADP+ in the cytosol. 4mthex2eACP[c][e]:nad[c]P+ oxidoreductase (A-specific) (EC 1.3.1.10), encoded by HMPREF1015_RS06770.
- 4-methyl-hexanoyl-ACP + H+ + Malonyl-[acyl-carrier protein] → 6-methyl-3-oxo-octanoyl-ACP + acyl carrier protein + CO2 in the cytosol. 4-methyl-hexanoyl-ACPmalonyl-[acyl-carrier-protein] C-acyltransferase (decarboxylating) (EC 2.3.1.41), encoded by HMPREF1015_RS06290 and HMPREF1015_RS06285.
- 6-methyl-3-oxo-octanoyl-ACP + H+ + NADPH ⇌ 6-methyl-3-hydroxy-octanoyl-ACP + NADP+ in the cytosol. 6-methyl-3-oxo-octanoyl-ACPNADP+ oxidoreductase (EC 1.1.1.100), encoded by HMPREF1015_RS10560 or HMPREF1015_RS06975 or HMPREF1015_RS09795 or HMPREF1015_RS02605 or HMPREF1015_RS01645 or HMPREF1015_RS12425.
- 6-methyl-3-hydroxy-octanoyl-ACP → 6-methyl-trans-oct-2-enoyl-ACP + H2O in the cytosol. 6-methyl-3-hydroxy-octanoyl-ACP hydro-lyase (EC 4.2.1.59), no gene assigned.
- 6-methyl-trans-oct-2-enoyl-ACP + H+ + NADPH → 6-methyl-octanoyl-ACP + NADP+ in the cytosol. 6mtoct2eACP[c][e]:nad[c]P+ oxidoreductase (A-specific) (EC 1.3.1.10), encoded by HMPREF1015_RS06770.
- 6-methyl-octanoyl-ACP + H+ + Malonyl-[acyl-carrier protein] → 8-methyl-3-oxo-decanoyl-ACP + acyl carrier protein + CO2 in the cytosol. 6-methyl-octanoyl-ACPmalonyl-[acyl-carrier-protein] C-acyltransferase (decarboxylating) (EC 2.3.1.41), encoded by HMPREF1015_RS06285 and HMPREF1015_RS06290.
- 8-methyl-3-oxo-decanoyl-ACP + H+ + NADPH ⇌ 8-methyl-3-hydroxy-decanoyl-ACP + NADP+ in the cytosol. 8-methyl-3-oxo-decanoyl-ACPNADP+ oxidoreductase (EC 1.1.1.100), encoded by HMPREF1015_RS10560 or HMPREF1015_RS06975 or HMPREF1015_RS09795 or HMPREF1015_RS02605 or HMPREF1015_RS12425 or HMPREF1015_RS01645.
- 8-methyl-3-hydroxy-decanoyl-ACP → 8-methyl-trans-dec-2-enoyl-ACP + H2O in the cytosol. 8-methyl-3-hydroxy-decanoyl-ACP hydro-lyase (EC 4.2.1.59), no gene assigned.
- 8-methyl-trans-dec-2-enoyl-ACP + H+ + NADPH → 8-methyl-decanoyl-ACP + NADP+ in the cytosol. 8mtdec2eACP[c][e]:nad[c]P+ oxidoreductase (A-specific) (EC 1.3.1.10), encoded by HMPREF1015_RS06770.
- 8-methyl-decanoyl-ACP + H+ + Malonyl-[acyl-carrier protein] → 10-methyl-3-oxo-dodecanoyl-ACP + acyl carrier protein + CO2 in the cytosol. 8-methyl-decanoyl-ACPmalonyl-[acyl-carrier-protein] C-acyltransferase (decarboxylating) (EC 2.3.1.41), encoded by HMPREF1015_RS06285 and HMPREF1015_RS06290.
- 10-methyl-3-oxo-dodecanoyl-ACP + H+ + NADPH ⇌ 10-methyl-3-hydroxy-dodecanoyl-ACP + NADP+ in the cytosol. 10-methyl-3-oxo-dodecanoyl-ACPNADP+ oxidoreductase (EC 1.1.1.100), encoded by HMPREF1015_RS10560 or HMPREF1015_RS06975 or HMPREF1015_RS09795 or HMPREF1015_RS02605 or HMPREF1015_RS01645 or HMPREF1015_RS12425.
- 10-methyl-3-hydroxy-dodecanoyl-ACP → 10-methyl-trans-dodec-2-enoyl-ACP + H2O in the cytosol. 10-methyl-3-hydroxy-dodecanoyl-ACP hydro-lyase (EC 4.2.1.59), no gene assigned.
- 10-methyl-trans-dodec-2-enoyl-ACP + H+ + NADPH → 10-methyl-dodecanoyl-ACP + NADP+ in the cytosol. 10mtddec2eACP[c][e]:nad[c]P+ oxidoreductase (A-specific) (EC 1.3.1.10), encoded by HMPREF1015_RS06770.
- 10-methyl-dodecanoyl-ACP + H+ + Malonyl-[acyl-carrier protein] → 12-methyl-3-oxo-tetra-decanoyl-ACP + acyl carrier protein + CO2 in the cytosol. 10-methyl-dodecanoyl-ACPmalonyl-[acyl-carrier-protein] C-acyltransferase (decarboxylating) (EC 2.3.1.41), encoded by HMPREF1015_RS06285 and HMPREF1015_RS06290.
- 12-methyl-3-oxo-tetra-decanoyl-ACP + H+ + NADPH ⇌ 12-methyl-3-hydroxy-tetra-decanoyl-ACP + NADP+ in the cytosol. 12-methyl-3-oxo-tetra-decanoyl-ACPNADP+ oxidoreductase (EC 1.1.1.100), encoded by HMPREF1015_RS10560 or HMPREF1015_RS06975 or HMPREF1015_RS09795 or HMPREF1015_RS02605 or HMPREF1015_RS12425 or HMPREF1015_RS01645.
- 12-methyl-3-hydroxy-tetra-decanoyl-ACP → 12-methyl-trans-tetra-dec-2-enoyl-ACP + H2O in the cytosol. 12-methyl-3-hydroxy-tetra-decanoyl-ACP hydro-lyase (EC 4.2.1.59), no gene assigned.
- 12-methyl-trans-tetra-dec-2-enoyl-ACP + H+ + NADPH → 12-methyl-tetra-decanoyl-ACP + NADP+ in the cytosol. 12mtmrs2eACP[c][e]:nad[c]P+ oxidoreductase (A-specific) (EC 1.3.1.10), encoded by HMPREF1015_RS06770.
- 12-methyl-tetra-decanoyl-ACP + H+ + Malonyl-[acyl-carrier protein] → 14-methyl-3-oxo-hexa-decanoyl-ACP + acyl carrier protein + CO2 in the cytosol. 12-methyl-tetra-decanoyl-ACPmalonyl-[acyl-carrier-protein] C-acyltransferase (decarboxylating) (EC 2.3.1.41), encoded by HMPREF1015_RS06285 and HMPREF1015_RS06290.
- 14-methyl-3-oxo-hexa-decanoyl-ACP + H+ + NADPH ⇌ 14-methyl-3-hydroxy-hexa-decanoyl-ACP + NADP+ in the cytosol. 14-methyl-3-oxo-hexa-decanoyl-ACPNADP+ oxidoreductase (EC 1.1.1.100), encoded by HMPREF1015_RS02605 or HMPREF1015_RS12425 or HMPREF1015_RS01645 or HMPREF1015_RS06975 or HMPREF1015_RS10560 or HMPREF1015_RS09795.
- 14-methyl-3-hydroxy-hexa-decanoyl-ACP → 14-methyl-trans-hexa-dec-2-enoyl-ACP + H2O in the cytosol. 14-methyl-3-hydroxy-hexa-decanoyl-ACP hydro-lyase (EC 4.2.1.59), no gene assigned.
- 14-methyl-trans-hexa-dec-2-enoyl-ACP + H+ + NADPH → 14-methyl-hexa-decanoyl-ACP + NADP+ in the cytosol. 14mtpalm2eACP[c][e]:nad[c]P+ oxidoreductase (A-specific) (EC 1.3.1.10), encoded by HMPREF1015_RS06770.
- 14-methyl-trans-hexa-dec-2-enoyl-ACP + H+ + NADH → 14-methyl-hexa-decanoyl-ACP + NAD+ in the cytosol. 14-methyl-trans-hexa-dec-2-enoyl-ACPNAD+ oxidoreductase (A-specific) (EC 1.3.1.9), encoded by HMPREF1015_RS06065.
- 12-methyl-trans-tetra-dec-2-enoyl-ACP + H+ + NADH → 12-methyl-tetra-decanoyl-ACP + NAD+ in the cytosol. 12-methyl-trans-tetra-dec-2-enoyl-ACPNAD+ oxidoreductase (A-specific) (EC 1.3.1.9), encoded by HMPREF1015_RS06065.
- 10-methyl-trans-dodec-2-enoyl-ACP + H+ + NADH → 10-methyl-dodecanoyl-ACP + NAD+ in the cytosol. 10-methyl-trans-dodec-2-enoyl-ACPNAD+ oxidoreductase (A-specific) (EC 1.3.1.9), encoded by HMPREF1015_RS06065.
- 8-methyl-trans-dec-2-enoyl-ACP + H+ + NADH → 8-methyl-decanoyl-ACP + NAD+ in the cytosol. 8-methyl-trans-dec-2-enoyl-ACPNAD+ oxidoreductase (A-specific) (EC 1.3.1.9), encoded by HMPREF1015_RS06065.
- 6-methyl-trans-oct-2-enoyl-ACP + H+ + NADH → 6-methyl-octanoyl-ACP + NAD+ in the cytosol. 6-methyl-trans-oct-2-enoyl-ACPNAD+ oxidoreductase (A-specific) (EC 1.3.1.9), encoded by HMPREF1015_RS06065.
- 4-methyl-trans-hex-2-enoyl-ACP + H+ + NADH → 4-methyl-hexanoyl-ACP + NAD+ in the cytosol. 4-methyl-trans-hex-2-enoyl-ACPNAD+ oxidoreductase (A-specific) (EC 1.3.1.9), encoded by HMPREF1015_RS06065.
- H+ + NADH + trans-Dec-2-enoyl-[acyl-carrier protein] → Decanoyl-ACP (n-C10:0ACP) + NAD+ in the cytosol. enoyl-[acyl-carrier-protein] reductase (NADH) (n-C10:0) (EC 1.3.1.9), encoded by HMPREF1015_RS06065.
- Decanoyl-ACP (n-C10:0ACP) + H+ + Malonyl-[acyl-carrier protein] → 3-Oxododecanoyl-[acyl-carrier protein] + acyl carrier protein + CO2 in the cytosol. 3-oxoacyl-[acyl-carrier-protein] synthase (n-C12:0) (EC 2.3.1.41), encoded by HMPREF1015_RS06285 and HMPREF1015_RS06290.
- 3-Oxododecanoyl-[acyl-carrier protein] + H+ + NADPH ⇌ (R)-3-Hydroxydodecanoyl-[acyl-carrier protein] + NADP+ in the cytosol. 3-oxoacyl-[acyl-carrier-protein] reductase (n-C12:0) (EC 1.1.1.100), encoded by HMPREF1015_RS02605 or HMPREF1015_RS12425 or HMPREF1015_RS01645 or HMPREF1015_RS06975 or HMPREF1015_RS10560 or HMPREF1015_RS09795.
- H+ + NADPH + trans-Dec-2-enoyl-[acyl-carrier protein] → Decanoyl-ACP (n-C10:0ACP) + NADP+ in the cytosol. enoyl-[acyl-carrier-protein] reductase (NADPH) (n-C10:0) (EC 1.3.1.10), encoded by HMPREF1015_RS06770.
- 10-methyl-trans-undec-2-enoyl-ACP + H+ + NADPH → 10-methyl-undecanoyl-ACP + NADP+ in the cytosol. 10mtundec2eACP[c][e]:nad[c]P+ oxidoreductase (A-specific) (EC 1.3.1.10), encoded by HMPREF1015_RS06770.
- 10-methyl-undecanoyl-ACP + H+ + Malonyl-[acyl-carrier protein] → 12-methyl-3-oxo-tridecanoyl-ACP + acyl carrier protein + CO2 in the cytosol. 10-methyl-undecanoyl-ACPmalonyl-[acyl-carrier-protein] C-acyltransferase (decarboxylating) (EC 2.3.1.41), encoded by HMPREF1015_RS06285 and HMPREF1015_RS06290.
- 12-methyl-3-oxo-tridecanoyl-ACP + H+ + NADPH ⇌ 12-methyl-3-hydroxy-tridecanoyl-ACP + NADP+ in the cytosol. 12-methyl-3-oxo-tridecanoyl-ACPNADP+ oxidoreductase (EC 1.1.1.100), encoded by HMPREF1015_RS09795 or HMPREF1015_RS06975 or HMPREF1015_RS10560 or HMPREF1015_RS12425 or HMPREF1015_RS01645 or HMPREF1015_RS02605.
- 10-methyl-trans-undec-2-enoyl-ACP + H+ + NADH → 10-methyl-undecanoyl-ACP + NAD+ in the cytosol. 10-methyl-trans-undec-2-enoyl-ACPNAD+ oxidoreductase (A-specific) (EC 1.3.1.9), encoded by HMPREF1015_RS06065.
- H+ + NADH + trans-Dodec-2-enoyl-[acyl-carrier protein] → Dodecanoyl-ACP (n-C12:0ACP) + NAD+ in the cytosol. enoyl-[acyl-carrier-protein] reductase (NADH) (n-C12:0) (EC 1.3.1.9), encoded by HMPREF1015_RS06065.
- Dodecanoyl-ACP (n-C12:0ACP) + H+ + Malonyl-[acyl-carrier protein] → 3-Oxotetradecanoyl-[acyl-carrier protein] + acyl carrier protein + CO2 in the cytosol. 3-oxoacyl-[acyl-carrier-protein] synthase (n-C14:0) (EC 2.3.1.41), encoded by HMPREF1015_RS06285 and HMPREF1015_RS06290.
- 3-Oxotetradecanoyl-[acyl-carrier protein] + H+ + NADPH ⇌ (R)-3-Hydroxytetradecanoyl-[acyl-carrier protein] + NADP+ in the cytosol. 3-oxoacyl-[acyl-carrier-protein] reductase (n-C14:0) (EC 1.1.1.100), encoded by HMPREF1015_RS12425 or HMPREF1015_RS01645 or HMPREF1015_RS02605 or HMPREF1015_RS09795 or HMPREF1015_RS10560 or HMPREF1015_RS06975.
- H+ + NADPH + trans-Dodec-2-enoyl-[acyl-carrier protein] → Dodecanoyl-ACP (n-C12:0ACP) + NADP+ in the cytosol. enoyl-[acyl-carrier-protein] reductase (NADPH) (n-C12:0) (EC 1.3.1.10), encoded by HMPREF1015_RS06770.
- 12-methyl-trans-tridec-2-enoyl-ACP + H+ + NADPH → 12-methyl-tridecanoyl-ACP + NADP+ in the cytosol. 12mttritec2eACP[c][e]:nad[c]P+ oxidoreductase (A-specific) (EC 1.3.1.10), encoded by HMPREF1015_RS06770.
- 12-methyl-tridecanoyl-ACP + H+ + Malonyl-[acyl-carrier protein] → 14-methyl-3-oxo-pentadecanoyl-ACP + acyl carrier protein + CO2 in the cytosol. 12-methyl-tridecanoyl-ACPmalonyl-[acyl-carrier-protein] C-acyltransferase (decarboxylating) (EC 2.3.1.41), encoded by HMPREF1015_RS06285 and HMPREF1015_RS06290.
- 14-methyl-3-oxo-pentadecanoyl-ACP + H+ + NADPH ⇌ 14-methyl-3-hydroxy-pentadecanoyl-ACP + NADP+ in the cytosol. 14-methyl-3-oxo-pentadecanoyl-ACPNADP+ oxidoreductase (EC 1.1.1.100), encoded by HMPREF1015_RS10560 or HMPREF1015_RS06975 or HMPREF1015_RS09795 or HMPREF1015_RS02605 or HMPREF1015_RS01645 or HMPREF1015_RS12425.
- 12-methyl-trans-tridec-2-enoyl-ACP + H+ + NADH → 12-methyl-tridecanoyl-ACP + NAD+ in the cytosol. 12-methyl-trans-tridec-2-enoyl-ACPNAD+ oxidoreductase (A-specific) (EC 1.3.1.9), encoded by HMPREF1015_RS06065.
- H+ + NADH + trans-Tetradec-2-enoyl-[acyl-carrier protein] → Myristoyl-ACP (n-C14:0ACP) + NAD+ in the cytosol. enoyl-[acyl-carrier-protein] reductase (NADH) (n-C14:0) (EC 1.3.1.9), encoded by HMPREF1015_RS06065.
- H+ + Malonyl-[acyl-carrier protein] + Myristoyl-ACP (n-C14:0ACP) → 3-Oxohexadecanoyl-[acyl-carrier protein] + acyl carrier protein + CO2 in the cytosol. 3-oxoacyl-[acyl-carrier-protein] synthase (n-C16:0) (EC 2.3.1.41), encoded by HMPREF1015_RS06290 and HMPREF1015_RS06285.
- 3-Oxohexadecanoyl-[acyl-carrier protein] + H+ + NADPH ⇌ R-3-hydroxypalmitoyl-[acyl-carrier protein] + NADP+ in the cytosol. 3-oxoacyl-[acyl-carrier-protein] reductase (n-C16:0) (EC 1.1.1.100), encoded by HMPREF1015_RS02605 or HMPREF1015_RS12425 or HMPREF1015_RS01645 or HMPREF1015_RS06975 or HMPREF1015_RS10560 or HMPREF1015_RS09795.
- H+ + NADPH + trans-Tetradec-2-enoyl-[acyl-carrier protein] → Myristoyl-ACP (n-C14:0ACP) + NADP+ in the cytosol. enoyl-[acyl-carrier-protein] reductase (NADPH) (n-C14:0) (EC 1.3.1.10), encoded by HMPREF1015_RS06770.
- 14-methyl-trans-pentadec-2-enoyl-ACP + H+ + NADPH → 14-methyl-pentadecanoyl-ACP + NADP+ in the cytosol. 14mtpentdec2eACP[c][e]:nad[c]P+ oxidoreductase (A-specific) (EC 1.3.1.10), encoded by HMPREF1015_RS06770.
- 14-methyl-trans-pentadec-2-enoyl-ACP + H+ + NADH → 14-methyl-pentadecanoyl-ACP + NAD+ in the cytosol. 14-methyl-trans-pentadec-2-enoyl-ACPNAD+ oxidoreductase (A-specific) (EC 1.3.1.9), encoded by HMPREF1015_RS06065.
- H+ + NADH + trans-Hexadec-2-enoyl-[acyl-carrier protein] → NAD+ + Palmitoyl-ACP (n-C16:0ACP) in the cytosol. enoyl-[acyl-carrier-protein] reductase (NADH) (n-C16:0) (EC 1.3.1.9), encoded by HMPREF1015_RS06065.
- H+ + Malonyl-[acyl-carrier protein] + Palmitoyl-ACP (n-C16:0ACP) → 3-Oxooctadecanoyl-[acyl-carrier protein] + acyl carrier protein + CO2 in the cytosol. 3-oxoacyl-[acyl-carrier-protein] synthase (n-C18:0) (EC 2.3.1.41), encoded by HMPREF1015_RS06290 and HMPREF1015_RS06285.
- 3-Oxooctadecanoyl-[acyl-carrier protein] + H+ + NADPH ⇌ (R)-3-Hydroxyoctadecanoyl-[acyl-carrier protein] + NADP+ in the cytosol. 3-oxoacyl-[acyl-carrier-protein] reductase (n-C18:0) (EC 1.1.1.100), encoded by HMPREF1015_RS09795 or HMPREF1015_RS06975 or HMPREF1015_RS10560 or HMPREF1015_RS01645 or HMPREF1015_RS12425 or HMPREF1015_RS02605.
- H+ + NADPH + trans-Hexadec-2-enoyl-[acyl-carrier protein] → NADP+ + Palmitoyl-ACP (n-C16:0ACP) in the cytosol. enoyl-[acyl-carrier-protein] reductase (NADPH) (n-C16:0) (EC 1.3.1.10), encoded by HMPREF1015_RS06770.
- H+ + NADH + trans-octadec-2-enoyl-[acyl-carrier protein] → NAD+ + Octadecanoyl-ACP (n-C18:0ACP) in the cytosol. enoyl-[acyl-carrier-protein] reductase (NADH) (n-C18:0) (EC 1.3.1.9), encoded by HMPREF1015_RS06065.
- H+ + NADPH + trans-octadec-2-enoyl-[acyl-carrier protein] → NADP+ + Octadecanoyl-ACP (n-C18:0ACP) in the cytosol. enoyl-[acyl-carrier-protein] reductase (NADPH) (n-C18:0) (EC 1.3.1.10), encoded by HMPREF1015_RS06770.
- But-2-enoyl-[acyl-carrier protein] + H+ + NADH → Butyryl-ACP (n-C4:0ACP) + NAD+ in the cytosol. enoyl-[acyl-carrier-protein] reductase (NADH) (n-C4:0) (EC 1.3.1.9), encoded by HMPREF1015_RS06065.
- Butyryl-ACP (n-C4:0ACP) + H+ + Malonyl-[acyl-carrier protein] → 3-Oxohexanoyl-[acyl-carrier protein] + acyl carrier protein + CO2 in the cytosol. 3-oxoacyl-[acyl-carrier-protein] synthase (n-C6:0) (EC 2.3.1.41), encoded by HMPREF1015_RS06285 and HMPREF1015_RS06290.
- 3-Oxohexanoyl-[acyl-carrier protein] + H+ + NADPH ⇌ (R)-3-Hydroxyhexanoyl-[acyl-carrier protein] + NADP+ in the cytosol. 3-oxoacyl-[acyl-carrier-protein] reductase (n-C6:0) (EC 1.1.1.100), encoded by HMPREF1015_RS09795 or HMPREF1015_RS06975 or HMPREF1015_RS10560 or HMPREF1015_RS01645 or HMPREF1015_RS12425 or HMPREF1015_RS02605.
- But-2-enoyl-[acyl-carrier protein] + H+ + NADPH → Butyryl-ACP (n-C4:0ACP) + NADP+ in the cytosol. enoyl-[acyl-carrier-protein] reductase (NADPH) (n-C4:0) (EC 1.3.1.10), encoded by HMPREF1015_RS06770.
- 4-methyl-trans-pent-2-enoyl-ACP + H+ + NADPH → 4-methyl-pentanoyl-ACP + NADP+ in the cytosol. 4mtpent2eACP[c][e]:nad[c]P+ oxidoreductase (A-specific) (EC 1.3.1.10), encoded by HMPREF1015_RS06770.
- 4-methyl-pentanoyl-ACP + H+ + Malonyl-[acyl-carrier protein] → 6-methyl-3-oxo-heptanoyl-ACP + acyl carrier protein + CO2 in the cytosol. 4-methyl-pentanoyl-ACPmalonyl-[acyl-carrier-protein] C-acyltransferase (decarboxylating) (EC 2.3.1.41), encoded by HMPREF1015_RS06290 and HMPREF1015_RS06285.
- 6-methyl-3-oxo-heptanoyl-ACP + H+ + NADPH ⇌ 6-methyl-3-hydroxy-heptanoyl-ACP + NADP+ in the cytosol. 6-methyl-3-oxo-heptanoyl-ACPNADP+ oxidoreductase (EC 1.1.1.100), encoded by HMPREF1015_RS09795 or HMPREF1015_RS06975 or HMPREF1015_RS10560 or HMPREF1015_RS12425 or HMPREF1015_RS01645 or HMPREF1015_RS02605.
- 4-methyl-trans-pent-2-enoyl-ACP + H+ + NADH → 4-methyl-pentanoyl-ACP + NAD+ in the cytosol. 4-methyl-trans-pent-2-enoyl-ACPNAD+ oxidoreductase (A-specific) (EC 1.3.1.9), encoded by HMPREF1015_RS06065.
- H+ + NADH + trans-Hex-2-enoyl-[acyl-carrier protein] → Hexanoyl-ACP (n-C6:0ACP) + NAD+ in the cytosol. enoyl-[acyl-carrier-protein] reductase (NADH) (n-C6:0) (EC 1.3.1.9), encoded by HMPREF1015_RS06065.
- H+ + Hexanoyl-ACP (n-C6:0ACP) + Malonyl-[acyl-carrier protein] → 3-Oxooctanoyl-[acyl-carrier protein] + acyl carrier protein + CO2 in the cytosol. 3-oxoacyl-[acyl-carrier-protein] synthase (n-C8:0) (EC 2.3.1.41), encoded by HMPREF1015_RS06290 and HMPREF1015_RS06285.
- 3-Oxooctanoyl-[acyl-carrier protein] + H+ + NADPH ⇌ (R)-3-Hydroxyoctanoyl-[acyl-carrier protein] + NADP+ in the cytosol. 3-oxoacyl-[acyl-carrier-protein] reductase (n-C8:0) (EC 1.1.1.100), encoded by HMPREF1015_RS01645 or HMPREF1015_RS12425 or HMPREF1015_RS02605 or HMPREF1015_RS09795 or HMPREF1015_RS06975 or HMPREF1015_RS10560.
- H+ + NADPH + trans-Hex-2-enoyl-[acyl-carrier protein] → Hexanoyl-ACP (n-C6:0ACP) + NADP+ in the cytosol. enoyl-[acyl-carrier-protein] reductase (NADPH) (n-C6:0) (EC 1.3.1.10), encoded by HMPREF1015_RS06770.
- 6-methyl-trans-hept-2-enoyl-ACP + H+ + NADPH → 6-methyl-heptanoyl-ACP + NADP+ in the cytosol. 6mthept2eACP[c][e]:nad[c]P+ oxidoreductase (A-specific) (EC 1.3.1.10), encoded by HMPREF1015_RS06770.
- 6-methyl-heptanoyl-ACP + H+ + Malonyl-[acyl-carrier protein] → 8-methyl-3-oxo-nonanoyl-ACP + acyl carrier protein + CO2 in the cytosol. 6-methyl-heptanoyl-ACPmalonyl-[acyl-carrier-protein] C-acyltransferase (decarboxylating) (EC 2.3.1.41), encoded by HMPREF1015_RS06290 and HMPREF1015_RS06285.
- 8-methyl-3-oxo-nonanoyl-ACP + H+ + NADPH ⇌ 8-methyl-3-hydroxy-nonanoyl-ACP + NADP+ in the cytosol. 8-methyl-3-oxo-nonanoyl-ACPNADP+ oxidoreductase (EC 1.1.1.100), encoded by HMPREF1015_RS02605 or HMPREF1015_RS01645 or HMPREF1015_RS12425 or HMPREF1015_RS06975 or HMPREF1015_RS10560 or HMPREF1015_RS09795.
- 6-methyl-trans-hept-2-enoyl-ACP + H+ + NADH → 6-methyl-heptanoyl-ACP + NAD+ in the cytosol. 6-methyl-trans-hept-2-enoyl-ACPNAD+ oxidoreductase (A-specific) (EC 1.3.1.9), encoded by HMPREF1015_RS06065.
- H+ + NADH + trans-Oct-2-enoyl-[acyl-carrier protein] → NAD+ + Octanoyl-ACP (n-C8:0ACP) in the cytosol. enoyl-[acyl-carrier-protein] reductase (NADH) (n-C8:0) (EC 1.3.1.9), encoded by HMPREF1015_RS06065.
- H+ + Malonyl-[acyl-carrier protein] + Octanoyl-ACP (n-C8:0ACP) → 3-Oxodecanoyl-[acyl-carrier protein] + acyl carrier protein + CO2 in the cytosol. 3-oxoacyl-[acyl-carrier-protein] synthase (n-C10:0) (EC 2.3.1.41), encoded by HMPREF1015_RS06290 and HMPREF1015_RS06285.
- 3-Oxodecanoyl-[acyl-carrier protein] + H+ + NADPH ⇌ (R)-3-Hydroxydecanoyl-[acyl-carrier protein] + NADP+ in the cytosol. 3-oxoacyl-[acyl-carrier-protein] reductase (n-C10:0) (EC 1.1.1.100), encoded by HMPREF1015_RS01645 or HMPREF1015_RS12425 or HMPREF1015_RS02605 or HMPREF1015_RS09795 or HMPREF1015_RS06975 or HMPREF1015_RS10560.
- H+ + NADPH + trans-Oct-2-enoyl-[acyl-carrier protein] → NADP+ + Octanoyl-ACP (n-C8:0ACP) in the cytosol. enoyl-[acyl-carrier-protein] reductase (NADPH) (n-C8:0) (EC 1.3.1.10), encoded by HMPREF1015_RS06770.
- 8-methyl-trans-non-2-enoyl-ACP + H+ + NADPH → 8-methyl-nonanoyl-ACP + NADP+ in the cytosol. 8mtnon2eACP[c][e]:nad[c]P+ oxidoreductase (A-specific) (EC 1.3.1.10), encoded by HMPREF1015_RS06770.
- 8-methyl-nonanoyl-ACP + H+ + Malonyl-[acyl-carrier protein] → 10-methyl-3-oxo-undecanoyl-ACP + acyl carrier protein + CO2 in the cytosol. 8-methyl-nonanoyl-ACPmalonyl-[acyl-carrier-protein] C-acyltransferase (decarboxylating) (EC 2.3.1.41), encoded by HMPREF1015_RS06290 and HMPREF1015_RS06285.
- 10-methyl-3-oxo-undecanoyl-ACP + H+ + NADPH ⇌ 10-methyl-3-hydroxy-undecanoyl-ACP + NADP+ in the cytosol. 10-methyl-3-oxo-undecanoyl-ACPNADP+ oxidoreductase (EC 1.1.1.100), encoded by HMPREF1015_RS09795 or HMPREF1015_RS10560 or HMPREF1015_RS06975 or HMPREF1015_RS12425 or HMPREF1015_RS01645 or HMPREF1015_RS02605.
- 8-methyl-trans-non-2-enoyl-ACP + H+ + NADH → 8-methyl-nonanoyl-ACP + NAD+ in the cytosol. 8-methyl-trans-non-2-enoyl-ACPNAD+ oxidoreductase (A-specific) (EC 1.3.1.9), encoded by HMPREF1015_RS06065.
- 2-Methylprop-2-enoyl-CoA + H2O → (S)-3-Hydroxyisobutyryl-CoA in the cytosol. 3-hydroxyacyl-CoA dehydratase (3-hydroxyisobutyryl-CoA) (EC 4.2.1.17), encoded by HMPREF1015_RS11055 or HMPREF1015_RS15170.
- 2-methylcrotonoyl-CoA(4-) + H2O ⇌ (2S,3S)-3-hydroxy-2-methylbutanoyl-CoA(4-) in the cytosol. 2-Methylprop-2-enoyl-CoA (2-Methylbut-2-enoyl-CoA) (EC 4.2.1.17), encoded by (HMPREF1015_RS11055 or HMPREF1015_RS15170) or HMPREF1015_RS01105.
- (2S,3S)-3-hydroxy-2-methylbutanoyl-CoA(4-) + NAD+ ⇌ 2-methylacetoacetyl-CoA(4-) + H+ + NADH in the cytosol. 3-hydroxyacyl-CoA dehydrogenase (2-Methylacetoacetyl-CoA) (EC 1.1.1.35), encoded by HMPREF1015_RS01105 and HMPREF1015_RS01105.
- ATP + CoA + tetradecanoate (n-C14:0) → AMP + Diphosphate + Tetradecanoyl-CoA (n-C14:0CoA) in the cytosol. Fatty-Acid- Coenzyme A Ligase (Tetradecanoate) (EC 6.2.1.3), encoded by HMPREF1015_RS07465 or HMPREF1015_RS03885 or HMPREF1015_RS15180 or HMPREF1015_RS11060 or HMPREF1015_RS01195.
- ATP + CoA + Hexadecanoate (n-C16:0) → AMP + Palmitoyl-CoA (n-C16:0CoA) + Diphosphate in the cytosol. C160 Fatty Acid Activation (EC 6.2.1.3), encoded by HMPREF1015_RS15180 or HMPREF1015_RS03885 or HMPREF1015_RS07465 or HMPREF1015_RS01195 or HMPREF1015_RS11060.
- ATP + CoA + Hexadecenoate (n-C16:1) ⇌ AMP + Hexadecenoyl-CoA (n-C16:1CoA) + Diphosphate in the cytosol. Fatty-Acid- Coenzyme A Ligase (Hexadecenoate), encoded by HMPREF1015_RS11060 or HMPREF1015_RS01195 or HMPREF1015_RS03885 or HMPREF1015_RS07465 or HMPREF1015_RS15180.
- ATP + CoA + octadecanoate (n-C18:0) → AMP + Diphosphate + Stearoyl-CoA (n-C18:0CoA) in the cytosol. C180 Fatty Acid Activation (EC 6.2.1.3), encoded by HMPREF1015_RS01195 or HMPREF1015_RS11060 or HMPREF1015_RS15180 or HMPREF1015_RS07465 or HMPREF1015_RS03885.
- ATP + CoA + octadecenoate (n-C18:1) → AMP + Octadecenoyl-CoA (n-C18:1CoA) + Diphosphate in the cytosol. C181 Fatty Acid Activation (EC 6.2.1.3), encoded by HMPREF1015_RS07465 or HMPREF1015_RS03885 or HMPREF1015_RS15180 or HMPREF1015_RS11060 or HMPREF1015_RS01195.
- ATP + CoA + Fatty acid (Anteiso-C15:0) ⇌ fa4coa,Anteiso-C15:0 CoA Anteisopentadecanoyl-CoA + AMP + Diphosphate in the cytosol. fatty-acid--CoA ligase (ANTEISO15) (EC 6.2.1.3), encoded by HMPREF1015_RS03885 or HMPREF1015_RS07465 or HMPREF1015_RS15180 or HMPREF1015_RS11060 or HMPREF1015_RS01195.
- ATP + CoA + Fatty acid (Anteiso-C17:0) ⇌ fa12coa,Anteiso-C17:0 CoA Anteisoheptadecanoyl-CoA + AMP + Diphosphate in the cytosol. fatty-acid--CoA ligase (ANTEISO17) (EC 6.2.1.3), encoded by HMPREF1015_RS07465 or HMPREF1015_RS03885 or HMPREF1015_RS15180 or HMPREF1015_RS11060 or HMPREF1015_RS01195.
- ATP + CoA + Fatty acid (Iso-C14:0) ⇌ AMP + fa1coa,Iso-C14:0 CoA Isotetradecanoyl-CoA + Diphosphate in the cytosol. fatty-acid--CoA ligase (ISO14) (EC 6.2.1.3), encoded by HMPREF1015_RS11060 or HMPREF1015_RS01195 or HMPREF1015_RS07465 or HMPREF1015_RS03885 or HMPREF1015_RS15180.
- ATP + CoA + Fatty acid (Iso-C15:0) ⇌ AMP + fa3coa,Iso-C15:0 CoA Isopentadecanoyl-CoA + Diphosphate in the cytosol. fatty-acid--CoA ligase (ISO15) (EC 6.2.1.3), encoded by HMPREF1015_RS01195 or HMPREF1015_RS11060 or HMPREF1015_RS15180 or HMPREF1015_RS07465 or HMPREF1015_RS03885.
- ATP + CoA + Fatty acid (iso-C16:0) ⇌ AMP + fa6coa,Iso-C16:0 CoA Isohexadecanoyl-CoA + Diphosphate in the cytosol. fatty-acid--CoA ligase (ISO16) (EC 6.2.1.3), encoded by HMPREF1015_RS11060 or HMPREF1015_RS01195 or HMPREF1015_RS07465 or HMPREF1015_RS03885 or HMPREF1015_RS15180.
- ATP + CoA + Fatty acid (Iso-C17:0) ⇌ AMP + fa11coa, Iso-C17:0 CoA Isoheptadecanoyl-CoA + Diphosphate in the cytosol. fatty-acid--CoA ligase (ISO17) (EC 6.2.1.3), encoded by HMPREF1015_RS15180 or HMPREF1015_RS03885 or HMPREF1015_RS07465 or HMPREF1015_RS01195 or HMPREF1015_RS11060.
- Acetoacetyl-CoA + H+ + NADH ⇌ (S)-3-hydroxybutanoyl-CoA(4-) + NAD+ in the cytosol. 3-hydroxyacyl-CoA dehydrogenase (acetoacetyl-CoA) (EC 1.1.1.35), encoded by HMPREF1015_RS01105 and HMPREF1015_RS01105.
- (S)-3-hydroxybutanoyl-CoA(4-) ⇌ crotonoyl-CoA(4-) + H2O in the cytosol. 3-hydroxyacyl-CoA dehydratase (3-hydroxybutanoyl-CoA) (EC 4.2.1.17), encoded by HMPREF1015_RS15170 or HMPREF1015_RS11055.
- 3-Oxohexanoyl-CoA + H+ + NADH ⇌ (S)-3-Hydroxyhexanoyl-CoA + NAD+ in the cytosol. 3-hydroxyacyl-CoA dehydrogenase (3-oxohexanoyl-CoA) (EC 1.1.1.35), encoded by HMPREF1015_RS01105 and HMPREF1015_RS01105.
- 3-Oxooctanoyl-CoA + H+ + NADH ⇌ (S)-3-Hydroxyoctanoyl-CoA + NAD+ in the cytosol. 3-hydroxyacyl-CoA dehydrogenase (3-oxooctanoyl-CoA) (EC 1.1.1.35), encoded by HMPREF1015_RS01105 and HMPREF1015_RS01105.
- (S)-3-Hydroxyoctanoyl-CoA ⇌ H2O + trans-Oct-2-enoyl-CoA in the cytosol. 3-hydroxyacyl-CoA dehydratase (3-hydroxyoctanoyl-CoA) (EC 4.2.1.17), encoded by HMPREF1015_RS11055 or HMPREF1015_RS15170.
- 3-Oxodecanoyl-CoA + H+ + NADH ⇌ (S)-3-Hydroxydecanoyl-CoA + NAD+ in the cytosol. 3-hydroxyacyl-CoA dehydrogenase (3-oxodecanoyl-CoA) (EC 1.1.1.35), encoded by HMPREF1015_RS01105 and HMPREF1015_RS01105.
- (S)-3-Hydroxydecanoyl-CoA ⇌ trans-Dec-2-enoyl-CoA + H2O in the cytosol. 3-hydroxyacyl-CoA dehydratase (3-hydroxydecanoyl-CoA) (EC 4.2.1.17), encoded by HMPREF1015_RS15170 or HMPREF1015_RS11055.
- 3-Oxododecanoyl-CoA + H+ + NADH ⇌ (S)-3-Hydroxydodecanoyl-CoA + NAD+ in the cytosol. 3-hydroxyacyl-CoA dehydrogenase (3-oxododecanoyl-CoA) (EC 1.1.1.35), encoded by HMPREF1015_RS01105 and HMPREF1015_RS01105.
- (S)-3-Hydroxydodecanoyl-CoA ⇌ trans-Dodec-2-enoyl-CoA + H2O in the cytosol. 3-hydroxyacyl-CoA dehydratase (3-hydroxydodecanoyl-CoA) (EC 4.2.1.17), encoded by HMPREF1015_RS11055 or HMPREF1015_RS15170.
- 3-Oxotetradecanoyl-CoA + H+ + NADH ⇌ (S)-3-Hydroxytetradecanoyl-CoA + NAD+ in the cytosol. 3-hydroxyacyl-CoA dehydrogenase (3-oxotetradecanoyl-CoA) (EC 1.1.1.35), encoded by HMPREF1015_RS01105 and HMPREF1015_RS01105.
- (S)-3-Hydroxytetradecanoyl-CoA ⇌ H2O + trans-Tetradec-2-enoyl-CoA in the cytosol. 3-hydroxyacyl-CoA dehydratase (3-hydroxytetradecanoyl-CoA) (EC 4.2.1.17), encoded by HMPREF1015_RS11055 or HMPREF1015_RS15170.
- 3-oxopalmitoyl-CoA(4-) + H+ + NADH ⇌ (S)-3-Hydroxyhexadecanoyl-CoA + NAD+ in the cytosol. 3-hydroxyacyl-CoA dehydrogenase (3-oxohexadecanoyl-CoA) (EC 1.1.1.35), encoded by HMPREF1015_RS01105 and HMPREF1015_RS01105.
- (S)-3-Hydroxyhexadecanoyl-CoA ⇌ H2O + trans-Hexadec-2-enoyl-CoA in the cytosol. 3-hydroxyacyl-CoA dehydratase (3-hydroxyhexadecanoyl-CoA) (EC 4.2.1.17), encoded by HMPREF1015_RS11055 or HMPREF1015_RS15170.
- (3S)-3-Hydroxyadipyl-CoA + NAD+ → H+ + NADH + 3-Oxoadipyl-CoA in the cytosol. 3-hydroxyadipyl-CoA dehydrogenase (NADH) (EC 1.1.1.35), encoded by HMPREF1015_RS01105 and HMPREF1015_RS01105.
- Acetyl-ACP + H+ + Malonyl-[acyl-carrier protein] → acyl carrier protein + Acetoacetyl-ACP + CO2 in the cytosol. beta-ketoacyl-ACP synthase (EC 2.3.1.41), encoded by HMPREF1015_RS06285 and HMPREF1015_RS06290.
- Acetoacetyl-ACP + H+ + NADPH ⇌ (3R)-3-Hydroxyacyl-[acyl-carrier protein] + NADP+ in the cytosol. 3-oxoacyl-[acyl-carrier-protein] reductase (n-C4:0) (EC 1.1.1.100), encoded by HMPREF1015_RS01645 or HMPREF1015_RS12425 or HMPREF1015_RS02605 or HMPREF1015_RS09795 or HMPREF1015_RS10560 or HMPREF1015_RS06975.

Genes: HMPREF1015_RS01645, HMPREF1015_RS12425, HMPREF1015_RS02605, HMPREF1015_RS09795, HMPREF1015_RS06975, HMPREF1015_RS10560, HMPREF1015_RS06290, HMPREF1015_RS06285, HMPREF1015_RS06065, HMPREF1015_RS06770, HMPREF1015_RS15170, HMPREF1015_RS11055, HMPREF1015_RS01105, HMPREF1015_RS07465, HMPREF1015_RS03885, HMPREF1015_RS15180, HMPREF1015_RS11060, HMPREF1015_RS01195